16S rRNA modification in Candidatus Brocadia pituitae

Genome GCA_017347445.1 (Planctomycetota); 8 of 16 orthologous groups present.

- RsmA, 16S rRNA A1518 and A1519 N6-dimethyltransferase RsmA/KsgA/DIM1 (COG0030; EC 2.1.1.182): BPIT_16580 (BBO17366.1, 321 aa)
  adenosine(1518)/adenosine(1519) in 16S rRNA + 4 S-adenosyl-L-methionine = N(6)-dimethyladenosine(1518)/N(6)-dimethyladenosine(1519) in 16S rRNA + 4 S-adenosyl-L-homocysteine + 4 H(+)
- RsmB, 16S rRNA C967 or C1407 C5-methylase, RsmB/RsmF family (COG0144; EC 2.1.1.176): BPIT_01220 (BBO15830.1, 464 aa)
  cytidine(967) in 16S rRNA + S-adenosyl-L-methionine = 5-methylcytidine(967) in 16S rRNA + S-adenosyl-L-homocysteine + H(+)
- RsmC, 16S rRNA G1207 or 23S rRNA G1835 methylase RsmC/RlmG (COG2813; EC 2.1.1.172;EC 2.1.1.174): BPIT_35830 (BBO19291.1, 391 aa)
  guanosine(1207) in 16S rRNA + S-adenosyl-L-methionine = N(2)-methylguanosine(1207) in 16S rRNA + S-adenosyl-L-homocysteine + H(+); guanosine(1835) in 23S rRNA + S-adenosyl-L-methionine = N(2)-methylguanosine(1835) in 23S rRNA + S-adenosyl-L-homocysteine + H(+)
- RsmD, 16S rRNA G966 N2-methylase RsmD (COG0742; EC 2.1.1.171): BPIT_04450 (BBO16153.1, 198 aa)
  guanosine(966) in 16S rRNA + S-adenosyl-L-methionine = N(2)-methylguanosine(966) in 16S rRNA + S-adenosyl-L-homocysteine + H(+)
- RsmE, 16S rRNA U1498 N3-methylase RsmE (COG1385; EC 2.1.1.193): BPIT_04390 (BBO16147.1, 245 aa)
  uridine(1498) in 16S rRNA + S-adenosyl-L-methionine = N(3)-methyluridine(1498) in 16S rRNA + S-adenosyl-L-homocysteine + H(+)
- RmsH, 16S rRNA C1402 N4-methylase RsmH (COG0275; EC 2.1.1.199): BPIT_10050 (BBO16713.1, 299 aa)
  cytidine(1402) in 16S rRNA + S-adenosyl-L-methionine = N(4)-methylcytidine(1402) in 16S rRNA + S-adenosyl-L-homocysteine + H(+)
- RsuA, 16S rRNA U516 or 23S rRNA U2605 pseudouridylate synthase RsuA (COG1187; EC 5.4.99.19): BPIT_03350 (BBO16043.1, 256 aa)
  uridine(516) in 16S rRNA = pseudouridine(516) in 16S rRNA
- YbeY, 16S rRNA maturation RNase YbeY (COG0319): BPIT_17200 (BBO17428.1, 157 aa)
Not found in this genome: RsmG (COG0357), RsmI (COG0313), RimM (COG0806), IMP4 (COG2136), Nop10 (COG2260), Tsr3 (COG2042), GAR1 (COG3277), RlmE (COG0293)
